Ubiquinone biosynthesis in Steroidobacter denitrificans DSM 18526

Genome GCF_001579945.1 (Gammaproteobacteria); 7 of 9 orthologous groups present.

- UbiA, 4-hydroxybenzoate polyprenyltransferase (COG0382; EC 2.5.1.39): ACG33_RS07495 (WP_066920033.1, 486 aa), ACG33_RS15285 (WP_083537073.1, 316 aa)
  an all-trans-polyprenyl diphosphate + 4-hydroxybenzoate = a 4-hydroxy-3-(all-trans-polyprenyl)benzoate + diphosphate
- UbiD, 3-polyprenyl-4-hydroxybenzoate decarboxylase catalytic subunit (COG0043; EC 4.1.1.98): ACG33_RS10860 (WP_066921134.1, 501 aa), ACG33_RS11350 (WP_066921279.1, 489 aa)
  a 4-hydroxy-3-(all-trans-polyprenyl)benzoate + H(+) = a 2-(all-trans-polyprenyl)phenol + CO2
- UbiX, 3-polyprenyl-4-hydroxybenzoate decarboxylase partner subunit (COG0163; EC 2.5.1.129): ACG33_RS11390 (WP_237392615.1, 206 aa)
  dimethylallyl phosphate + FMNH2 = prenylated FMNH2 + phosphate
- UbiH, 2-polyprenyl-6-methoxyphenol hydroxylase (COG0654; EC 1.14.13.240): ACG33_RS02730 (WP_083536381.1, 433 aa), ACG33_RS06115 (WP_066919594.1, 438 aa), ACG33_RS06120 (WP_066919595.1, 421 aa)
  a 2-(all-trans-polyprenyl)phenol + NADPH + O2 + H(+) = a 3-(all-trans-polyprenyl)benzene-1,2-diol + NADP(+) + H2O
- AarF, Probable protein kinase of UbiI (COG0661): ACG33_RS13600 (WP_210399085.1, 509 aa), ACG33_RS14820 (WP_066922346.1, 545 aa)
- UbiG, 2-polyprenyl-6-hydroxyphenol methylase (COG2227; EC 2.1.1.222): ACG33_RS03085 (WP_066918603.1, 315 aa), ACG33_RS07075 (WP_066919884.1, 247 aa)
  a 3-(all-trans-polyprenyl)benzene-1,2-diol + S-adenosyl-L-methionine = a 2-methoxy-6-(all-trans-polyprenyl)phenol + S-adenosyl-L-homocysteine + H(+)
- COQ7, Demethoxyubiquinone hydroxylase (COG2941; EC 1.14.99.60): ACG33_RS06005 (WP_083536498.1, 223 aa)
  a 5-methoxy-2-methyl-3-(all-trans-polyprenyl)benzene-1,4-diol + AH2 + O2 = a 3-demethylubiquinol + A + H2O
Not found in this genome: UbiC (COG3161), COQ4 (COG5031)
